Organism: Nocardia wallacei. Proteins placed by automatic annotation (unreviewed entries).

Sub-pathway: 5-aminolevulinate from L-glutamyl-tRNA(Glu)
Step 1 of 2: glutamyl-tRNA reductase (EC 1.2.1.70). Genes: hemA_2 (NWFMUON74_65810, A0A7G1KXU5)
  (S)-4-amino-5-oxopentanoate + tRNA(Glu) + NADP(+) = L-glutamyl-tRNA(Glu) + NADPH + H(+) [RHEA:12344]
Step 2 of 2: glutamate-1-semialdehyde 2,1-aminomutase (EC 5.4.3.8). Genes: hemL (NWFMUON74_65700, A0A7G1KU55)
  (S)-4-amino-5-oxopentanoate = 5-aminolevulinate [RHEA:14265]

Sub-pathway: 5-aminolevulinate from glycine
Step 1 of 1: 5-aminolevulinate synthase (EC 2.3.1.37). Genes: hemA_1 (NWFMUON74_37010, A0A7G1KPZ6)
  succinyl-CoA + glycine + H(+) = 5-aminolevulinate + CO2 + CoA [RHEA:12921]

Sub-pathway: coproporphyrinogen-III from 5-aminolevulinate
Step 1 of 4: porphobilinogen synthase (EC 4.2.1.24). Genes: NWFMUON74_65770 (A0A7G1KU60)
  2 5-aminolevulinate = porphobilinogen + 2 H2O + H(+) [RHEA:24064]
Step 4 of 4: uroporphyrinogen decarboxylase (EC 4.1.1.37). Genes: hemE (NWFMUON74_25390, A0A7G1KHQ9)
  uroporphyrinogen III + 4 H(+) = coproporphyrinogen III + 4 CO2 [RHEA:19865]

Pathway: protoporphyrin-IX biosynthesis (porphyrin-containing compound metabolism) in Nocardia wallacei.
